A KEGG organism pathway
Organism: Neisseria macacae (Prokaryotes > Bacteria > Betaproteobacteria > Neisseria)
The steps and any description are KEGG's general ones. This genome's genes are matched to them by orthology.
Only part of this genome's gene assignments is listed here.

Reaction sequence 1
(1) Phosphoenolpyruvate + D-Erythrose 4-phosphate => 2-Dehydro-3-deoxy-D-arabino-heptonate 7-phosphate. Phosphoenolpyruvate + D-Erythrose 4-phosphate + H2O <=> 2-Dehydro-3-deoxy-D-arabino-heptonate 7-phosphate + Orthophosphate (R01826, EC 2.5.1.54). Catalysed by 3-deoxy-7-phosphoheptulonate synthase: aroG (MON40_10945).
(2) 2-Dehydro-3-deoxy-D-arabino-heptonate 7-phosphate => 3-Dehydroquinate. 2-Dehydro-3-deoxy-D-arabino-heptonate 7-phosphate <=> 3-Dehydroquinate + Orthophosphate (R03083, EC 4.2.3.4). Catalysed by 3-dehydroquinate synthase: aroB (MON40_11795).
(3) 3-Dehydroquinate <=> 3-Dehydroshikimate. 3-Dehydroquinate <=> 3-Dehydroshikimate + H2O (R03084, EC 4.2.1.10). Catalysed by 3-dehydroquinate dehydratase I: aroD (MON40_09125).
(4) 3-Dehydroshikimate <=> Shikimate. Shikimate + NADP+ <=> 3-Dehydroshikimate + NADPH + H+ (R02413, EC 1.1.1.25). Catalysed by shikimate dehydrogenase: aroE (MON40_11220).
(5) Shikimate => Shikimate 3-phosphate. ATP + Shikimate <=> ADP + Shikimate 3-phosphate (R02412, EC 2.7.1.71). Catalysed by shikimate kinase: MON40_11800.
(6) Shikimate 3-phosphate <=> 5-O-(1-Carboxyvinyl)-3-phosphoshikimate. Phosphoenolpyruvate + Shikimate 3-phosphate <=> Orthophosphate + 5-O-(1-Carboxyvinyl)-3-phosphoshikimate (R03460, EC 2.5.1.19). Catalysed by 3-phosphoshikimate 1-carboxyvinyltransferase: aroA (MON40_06150).
(7) 5-O-(1-Carboxyvinyl)-3-phosphoshikimate => Chorismate. 5-O-(1-Carboxyvinyl)-3-phosphoshikimate <=> Chorismate + Orthophosphate (R01714, EC 4.2.3.5). Catalysed by chorismate synthase: aroC (MON40_09695).

Reaction sequence 2
(1) Chorismate => Anthranilate. Chorismate + Ammonia <=> Anthranilate + Pyruvate + H2O (R00985, EC 4.1.3.27). Catalysed by anthranilate synthase component I: trpE (MON40_07180); anthranilate synthase component II: MON40_08280. Alternatively: Chorismate + L-Glutamine <=> Anthranilate + Pyruvate + L-Glutamate (R00986, EC 4.1.3.27). Catalysed by anthranilate synthase component I: trpE; anthranilate synthase component II: MON40_08280.
(2) Anthranilate <=> N-(5-Phospho-D-ribosyl)anthranilate. N-(5-Phospho-D-ribosyl)anthranilate + Diphosphate <=> Anthranilate + 5-Phospho-alpha-D-ribose 1-diphosphate (R01073, EC 2.4.2.18). Catalysed by anthranilate phosphoribosyltransferase: trpD (MON40_08275).
(3) N-(5-Phospho-D-ribosyl)anthranilate <=> 1-(2-Carboxyphenylamino)-1-deoxy-D-ribulose 5-phosphate (R03509, EC 5.3.1.24). Catalysed by phosphoribosylanthranilate isomerase: MON40_09685.
(4) 1-(2-Carboxyphenylamino)-1-deoxy-D-ribulose 5-phosphate <=> Indoleglycerol phosphate. 1-(2-Carboxyphenylamino)-1-deoxy-D-ribulose 5-phosphate <=> Indoleglycerol phosphate + CO2 + H2O (R03508, EC 4.1.1.48). Catalysed by indole-3-glycerol phosphate synthase: trpC (MON40_12705).
(5) Indoleglycerol phosphate <=> L-Tryptophan. L-Serine + Indoleglycerol phosphate <=> L-Tryptophan + D-Glyceraldehyde 3-phosphate + H2O (R02722, EC 4.2.1.20). Catalysed by tryptophan synthase alpha chain: trpA (MON40_10755); tryptophan synthase beta chain: trpB (MON40_10230).

Reaction sequence 3
(1) Chorismate <=> Prephenate (R01715, EC 5.4.99.5). Catalysed by chorismate mutase / prephenate dehydratase: pheA (MON40_03155).
(2) Prephenate => Phenylpyruvate. Prephenate <=> Phenylpyruvate + H2O + CO2 (R01373, EC 4.2.1.51). Catalysed by chorismate mutase / prephenate dehydratase: pheA.
(3) Phenylpyruvate <=> L-Phenylalanine. L-Phenylalanine + 2-Oxoglutarate <=> Phenylpyruvate + L-Glutamate (R00694, EC 2.6.1.1, 2.6.1.57, 2.6.1.9). Catalysed by aspartate aminotransferase: MON40_10655; histidinol-phosphate aminotransferase: hisC (MON40_03550); aromatic-amino-acid transaminase: MON40_03595.

Reaction sequence 4
(1) Chorismate <=> Prephenate. Reaction R01715 (pheA), as in step 1 of reaction sequence 3.
(2) Prephenate <=> 3-(4-Hydroxyphenyl)pyruvate. Prephenate + NAD+ <=> 3-(4-Hydroxyphenyl)pyruvate + CO2 + NADH + H+ (R01728, EC 1.3.1.12). Catalysed by prephenate dehydrogenase: MON40_09935.
(3) 3-(4-Hydroxyphenyl)pyruvate <=> L-Tyrosine. L-Tyrosine + 2-Oxoglutarate <=> 3-(4-Hydroxyphenyl)pyruvate + L-Glutamate (R00734, EC 2.6.1.1, 2.6.1.57, 2.6.1.9). Catalysed by aspartate aminotransferase: MON40_10655; histidinol-phosphate aminotransferase: hisC; aromatic-amino-acid transaminase: MON40_03595.

Further reactions
  Prephenate => L-Arogenate. Oxaloacetate + L-Arogenate <=> L-Aspartate + Prephenate (R01731, EC 2.6.1.57). Catalysed by aromatic-amino-acid transaminase: MON40_03595.
  L-Arogenate => L-Phenylalanine. L-Arogenate <=> L-Phenylalanine + H2O + CO2 (R00691, EC 4.2.1.51). Catalysed by chorismate mutase / prephenate dehydratase: pheA.
  Indoleglycerol phosphate <=> Indole. Indoleglycerol phosphate <=> Indole + D-Glyceraldehyde 3-phosphate (R02340, EC 4.2.1.20). Catalysed by tryptophan synthase alpha chain: trpA; tryptophan synthase beta chain: trpB.
  Indole => L-Tryptophan. L-Serine + Indole <=> L-Tryptophan + H2O (R00674, EC 4.2.1.20). Catalysed by tryptophan synthase alpha chain: trpA; tryptophan synthase beta chain: trpB.

Name of this pathway: Phenylalanine, tyrosine and tryptophan biosynthesis - Neisseria macacae
KEGG pathway nmb00400
Class: Metabolism > Amino acid metabolism

Modules complete in this genome
  Shikimate pathway, phosphoenolpyruvate + erythrose-4P => chorismate (M00022)
  Tryptophan biosynthesis, chorismate => tryptophan (M00023)
  Phenylalanine biosynthesis, chorismate => phenylpyruvate => phenylalanine (M00024)
  Tyrosine biosynthesis, chorismate => HPP => tyrosine (M00025)
